Pathway: Alanine, aspartate and glutamate metabolism - Rhizobium anhuiense bv. trifolii
KEGG pathway raw00250
Organism: Rhizobium anhuiense bv. trifolii (Prokaryotes > Bacteria > Alphaproteobacteria > Rhizobium)
Projected from a reference pathway through KEGG orthologs, so not all of it need apply to this organism.
Class: Metabolism > Amino acid metabolism

GABA (gamma-Aminobutyrate) shunt (module M00027, partly present):
Step 1: L-Glutamate => 4-Aminobutanoate. Reaction R00261. No gene is listed for this step.
Step 2: 4-Aminobutanoate <=> Succinate semialdehyde. 4-Aminobutanoate + 2-Oxoglutarate <=> Succinate semialdehyde + L-Glutamate (R01648, EC 2.6.1.19). Catalysed by 4-aminobutyrate aminotransferase: NE851_10225.
Step 3: Succinate semialdehyde => Succinate. Succinate semialdehyde + NAD+ + H2O <=> Succinate + NADH + H+ (R00713, EC 1.2.1.16). Catalysed by succinate-semialdehyde dehydrogenase / glutarate-semialdehyde dehydrogenase: NE851_00225, NE851_07985, NE851_10220, NE851_34225. Alternatively: Succinate semialdehyde + NADP+ + H2O <=> Succinate + NADPH + H+ (R00714, EC 1.2.1.16, 1.2.1.79). Catalysed by succinate-semialdehyde dehydrogenase / glutarate-semialdehyde dehydrogenase: NE851_00225, NE851_07985, NE851_10220, NE851_34225.

Further reactions:
* L-Glutamate <=> Ammonia + 2-Oxoglutarate. L-Glutamate + NAD+ + H2O <=> 2-Oxoglutarate + Ammonia + NADH + H+ (R00243, EC 1.4.1.2). Catalysed by glutamate dehydrogenase: NE851_09615.
* L-Glutamate <=> Ammonia + 2-Oxoglutarate. L-Glutamate + NADP+ + H2O <=> 2-Oxoglutarate + Ammonia + NADPH + H+ (R00248, EC 1.4.1.13). Catalysed by glutamate synthase (NADPH) large chain: gltB (NE851_06965), gltB (NE851_29595); glutamate synthase (NADPH) small chain: NE851_29590.
* L-Glutamine + 2-Oxoglutarate => L-Glutamate. 2 L-Glutamate + NADP+ <=> L-Glutamine + 2-Oxoglutarate + NADPH + H+ (R00114, EC 1.4.1.13). Catalysed by glutamate synthase (NADPH) large chain: gltB; glutamate synthase (NADPH) small chain: NE851_29590.
* L-Glutamate => L-Glutamine. ATP + L-Glutamate + Ammonia <=> ADP + Orthophosphate + L-Glutamine (R00253, EC 6.3.1.2). Catalysed by glutamine synthetase: glnT (NE851_05405), glnA (NE851_06970), NE851_13775, NE851_16950, glnA (NE851_20825), NE851_26185, NE851_27230.
* L-Glutamine => Ammonia + L-Glutamate. L-Glutamine + H2O <=> L-Glutamate + Ammonia (R00256, EC 3.5.1.2, 6.3.5.5). Catalysed by glutaminase: NE851_22065; carbamoyl-phosphate synthase large subunit: carB (NE851_26575); carbamoyl-phosphate synthase small subunit: carA (NE851_26535); phosphoribosylformylglycinamidine synthase subunit PurQ / glutaminase: purQ (NE851_21975).
* L-Glutamine => Carbamoyl phosphate. 2 ATP + L-Glutamine + HCO3- + H2O <=> 2 ADP + Orthophosphate + L-Glutamate + Carbamoyl phosphate (R00575, EC 6.3.5.5). Catalysed by carbamoyl-phosphate synthase large subunit: carB; carbamoyl-phosphate synthase small subunit: carA.
* L-Glutamine => D-Glucosamine 6-phosphate. L-Glutamine + D-Fructose 6-phosphate <=> L-Glutamate + D-Glucosamine 6-phosphate (R00768, EC 2.6.1.16). Catalysed by glutamine---fructose-6-phosphate transaminase (isomerizing): glmS (NE851_08495), NE851_09070, glmS (NE851_20770).
* L-Glutamine => 5-Phosphoribosylamine. 5-Phosphoribosylamine + Diphosphate + L-Glutamate <=> L-Glutamine + 5-Phospho-alpha-D-ribose 1-diphosphate + H2O (R01072, EC 2.4.2.14). Catalysed by amidophosphoribosyltransferase: purF (NE851_17455).
* (S)-1-Pyrroline-5-carboxylate <=> L-Glutamate. (S)-1-Pyrroline-5-carboxylate + NAD+ + 2 H2O <=> L-Glutamate + NADH + H+ (R00707, EC 1.2.1.88). Catalysed by RHH-type transcriptional regulator, proline utilization regulon repressor / proline dehydrogenase / delta 1-pyrroline-5-carboxylate dehydrogenase: putA (NE851_34080).
* (S)-1-Pyrroline-5-carboxylate <=> L-Glutamate. (S)-1-Pyrroline-5-carboxylate + NADP+ + 2 H2O <=> L-Glutamate + NADPH + H+ (R00708, EC 1.2.1.88). Catalysed by RHH-type transcriptional regulator, proline utilization regulon repressor / proline dehydrogenase / delta 1-pyrroline-5-carboxylate dehydrogenase: putA.
* Pyruvate => L-Alanine. L-Alanine + NAD+ + H2O <=> Pyruvate + Ammonia + NADH + H+ (R00396, EC 1.4.1.1). Catalysed by alanine dehydrogenase: ald (NE851_19165).
* L-Aspartate <=> Oxaloacetate. L-Aspartate + 2-Oxoglutarate <=> Oxaloacetate + L-Glutamate (R00355, EC 2.6.1.1). Catalysed by aspartate aminotransferase: NE851_06775, NE851_26685, NE851_33365, NE851_34390.
* L-Aspartate => Oxaloacetate. L-Aspartate + H2O + Oxygen <=> Oxaloacetate + Ammonia + Hydrogen peroxide (R00357, EC 1.4.3.16). Catalysed by L-aspartate oxidase: NE851_05865.
* L-Aspartate => Fumarate. L-Aspartate <=> Fumarate + Ammonia (R00490, EC 4.3.1.1). Catalysed by aspartate ammonia-lyase: NE851_07300.
* L-Aspartate <=> D-Aspartate (R00491, EC 5.1.1.13). Catalysed by aspartate racemase: NE851_25520.
* L-Aspartate => N6-(1,2-Dicarboxyethyl)-AMP. GTP + IMP + L-Aspartate <=> GDP + Orthophosphate + N6-(1,2-Dicarboxyethyl)-AMP (R01135, EC 6.3.4.4). Catalysed by adenylosuccinate synthase: NE851_28425.
* N6-(1,2-Dicarboxyethyl)-AMP => Fumarate. N6-(1,2-Dicarboxyethyl)-AMP <=> Fumarate + AMP (R01083, EC 4.3.2.2). Catalysed by adenylosuccinate lyase: purB (NE851_21935).
* L-Aspartate => N-Carbamoyl-L-aspartate. Carbamoyl phosphate + L-Aspartate <=> Orthophosphate + N-Carbamoyl-L-aspartate (R01397, EC 2.1.3.2). Catalysed by aspartate carbamoyltransferase catalytic subunit: NE851_18480.
* L-Aspartate => N-(L-Arginino)succinate. ATP + L-Citrulline + L-Aspartate <=> AMP + Diphosphate + N-(L-Arginino)succinate (R01954, EC 6.3.4.5). Catalysed by argininosuccinate synthase: NE851_24405, NE851_31750.
* N-(L-Arginino)succinate => Fumarate. N-(L-Arginino)succinate <=> Fumarate + L-Arginine (R01086, EC 4.3.2.1). Catalysed by argininosuccinate lyase: argH (NE851_30895).

Compounds on the reference map, across all species:
Ammonia; Pyruvate; L-Glutamate; 2-Oxoglutarate; Oxaloacetate; L-Alanine; Succinate; L-Aspartate; L-Glutamine; Fumarate; L-Asparagine; Citrate; Carbamoyl phosphate; Succinate semialdehyde; 4-Aminobutanoate; D-Glucosamine 6-phosphate; D-Aspartate; N-Carbamoyl-L-aspartate; 2-Oxoglutaramate; N-Acetyl-L-aspartate; 2-Oxosuccinamate; 5-Phosphoribosylamine; N-(L-Arginino)succinate; N6-(1,2-Dicarboxyethyl)-AMP; (S)-1-Pyrroline-5-carboxylate; N-Acetylaspartylglutamate; beta-Citryl-L-glutamate; N-Acetylaspartylglutamylglutamate

Related pathways:
* Glycolysis / Gluconeogenesis; Citrate cycle (TCA cycle); Arginine biosynthesis; Purine metabolism; Pyrimidine metabolism; Glycine, serine and threonine metabolism; Monobactam biosynthesis; Lysine biosynthesis; Arginine and proline metabolism; Histidine metabolism; beta-Alanine metabolism; Cyanoamino acid metabolism; D-Amino acid metabolism; Glutathione metabolism; Amino sugar and nucleotide sugar metabolism; Pyruvate metabolism; Glyoxylate and dicarboxylate metabolism; Butanoate metabolism; C5-Branched dibasic acid metabolism; Nicotinate and nicotinamide metabolism; Pantothenate and CoA biosynthesis; Porphyrin metabolism; Nitrogen metabolism
